Organism: Nelumbo nucifera
Source: SacredlotusCyc enzyme list, placed on PMN pathways by enzyme name (computationally predicted pathway/genome database)

Reaction steps:
1. (2E,6E)-farnesyl diphosphate + 3 3-methylbut-3-en-1-yl diphosphate => all-trans-hexaprenyl diphosphate + 3 diphosphate (EC 2.5.1.83)
   enzyme: hexaprenyl-diphosphate synthase, encoded by LOC104585964

Genes (1): LOC104585964

Pathway name: hexaprenyl diphosphate biosynthesis

Identifier: HEXPPSYN-PWY
Pathway class: All-trans Polyprenyl Diphosphate Biosynthesis
Linked pathways: (2E,6E)-farnesyl diphosphate -> trans, trans-farnesyl diphosphate biosynthesis -> superpathway of ergosterol biosynthesis I; all-trans-hexaprenyl diphosphate -> ubiquinol-6 biosynthesis from 4-hydroxybenzoate (eukaryotic) -> ubiquinol-6 biosynthesis from 4-aminobenzoate (yeast)
Evidence in the reference record: computational

Summary (from the reference record of this pathway):
In this pathway multiple units of isopentenyl diphosphate (IPP) undergo a series of polymerizations to form a polyisoprenoid chain.

The sequential addition of isoprenyl units to (2E,6E)-farnesyl diphosphate is performed by polyprenyl diphosphate synthase enzymes such as the Escherichia coli enzyme octaprenyl diphosphate synthase.

Additional isoprenoid units are added to a maximal length that is determined by the specific enzyme. Most organisms generate polyprenyl chains of predominantly one length. Once completed, the polyprenyl chain is incorporated into other molecules, such as quinones. The enzyme that attaches the polyprenyl chain to the quinone precursor molecule does not have a preference towards a particular length. Thus, the length of the polyprenyl chain in the mature quinone molecule is determined by the predominant polyprenyl diphosphate synthase enzyme of the organism.

In most organisms there is one type of a predominant quinone, with a specific polyprenyl chain length. However, most organisms also have minor amounts of quinones with a different polyprenyl chain length. Quinones that contain a chain of 6 isoprenyl units are not common in bacteria, although they are quite common in yeast. Among the bacteria whose primary quinone contains a 6-isoprenyl chain are members of the Gram-negative genera Helicobacter pylori [PMID 8674971], Capnocytophaga and Desulfovibrio, as well as some members of the Gram-positive genus Staphylococcus. For a review detailing the polyprenyl chain length distribution in different bacteria, see [PMID 7022156].

In Saccharomyces cerevisiae the initial addition of two isoprenyl units to form (2E,6E)-farnesyl diphosphate is catalyzed by farnesyl diphosphate synthase, encoded by FPP1. An additional unit is added by farnesyltranstransferase (encoded by BTS1), resulting in formation of geranylgeranyl diphosphate. The last enzyme in this pathway is hexaprenyl diphosphate synthase (encoded by COQ1), which adds additional isoprenoid units to a maximal length of 6 units. When yeast COQ1 mutants are complemented with homologs from other organisms, ubiquinone biosynthesis is restored, but the tail lenghth of the quinone depends on the source of the enzyme [PMID 9324242].
